# LOC105179499 targets

Organism: Sesamum indicum
Source: PlantRegMap
Method: promoter motif matches that lie in conserved elements or pass the FunTFBS conservation filter

Targets with a functional binding site (FunTFBS) (24):
LOC105156502, LOC105159302, LOC105159688, LOC105159689, LOC105160027, LOC105161178, LOC105161698, LOC105162378, LOC105163981, LOC105166323, LOC105167594, LOC105168193, LOC105169003, LOC105171588, LOC105172714, LOC105172940, LOC105173239, LOC105174300, LOC105174320, LOC105175366, LOC105175457, LOC105176489, LOC105177912, LOC105177913

Targets with a motif in a conserved element (46):
LOC105165097, LOC105165945, LOC105160515, LOC105168206, rpl16, LOC105157629, LOC105169540, LOC105161802, LOC105172524, LOC105173554, LOC105175859, LOC105165532, LOC105170299, LOC105177385, LOC105174207, LOC105157192, LOC105162510, LOC105162294, LOC105157779, LOC105172051, LOC105166090, LOC105174632, LOC105175458, LOC105174603, LOC105155802,
LOC105176001, LOC105158042, LOC105155242, LOC105163287, LOC105156675, LOC105161755, LOC105179499, LOC105171002, LOC105161472, LOC105168319, LOC105174601, LOC105174212, LOC105159669, LOC105156446, LOC105172718, LOC105161277, LOC105163292, LOC105174443, LOC105178815, LOC105158248, LOC105178809

Product: BES1/BZR1 homolog protein 4
